AGORA2 Hafnia alvei HUMV 5920: Vitamin B2 metabolism
Organism: Hafnia alvei HUMV 5920
13 reactions and 13 genes.
Reactions are grouped by the subsystem they have in other AGORA2 strains.

1. 3,4-Dihydroxy-2-butanone-4-phosphate synthase, EC 4.1.99.12
   D-ribulose 5-phosphate(2-) -> 3,4-dihydroxy-2-butanone 4-phosphate + Formate + H+  (cytoplasm)
   Genes: Hafnia_alvei_HUMV_5920__.RAST.CDS.3042 and Hafnia_alvei_HUMV_5920__.RAST.CDS.784
   MetaNetX MNXR26412

2. riboflavin synthase, EC 2.5.1.9
   4-(1-D-Ribitylamino)-5-aminouracil + 3,4-dihydroxy-2-butanone 4-phosphate -> 6,7-Dimethyl-8-(1-D-ribityl)lumazine + 2 H2O + phosphate  (cytoplasm)
   Genes: Hafnia_alvei_HUMV_5920__.RAST.CDS.2419
   MetaNetX MNXR82301

3. riboflavin synthase, EC 2.5.1.9
   2 6,7-Dimethyl-8-(1-D-ribityl)lumazine -> 4-(1-D-Ribitylamino)-5-aminouracil + Riboflavin  (cytoplasm)
   Genes: Hafnia_alvei_HUMV_5920__.RAST.CDS.3662
   MetaNetX MNXR84099

4. Riboflavin Kinase, EC 2.7.1.26
   ATP + Riboflavin -> ADP + FMN + H+  (cytoplasm)
   Genes: Hafnia_alvei_HUMV_5920__.RAST.CDS.2106 and Hafnia_alvei_HUMV_5920__.RAST.CDS.2106
   KEGG R00549; MetaNetX MNXR103429

5. FMN Adenylyltransferase, EC 2.7.7.2
   ATP + FMN + H+ -> FAD + Diphosphate  (cytoplasm)
   Genes: Hafnia_alvei_HUMV_5920__.RAST.CDS.2106 and Hafnia_alvei_HUMV_5920__.RAST.CDS.2106
   Rhea 17240; KEGG R00161; MetaNetX MNXR95501

6. FMN reductase, EC 1.5.1.29
   FMN + H+ + NADH -> Reduced FMN + NAD+  (cytoplasm)
   Genes: Hafnia_alvei_HUMV_5920__.RAST.CDS.4098
   MetaNetX MNXR69003

7. Ferroxidase, EC 1.16.3.1
   4 Fe2+ + 4 H+ + O2 -> 4 Fe3+ + 2 H2O  (cytoplasm)
   Genes: Hafnia_alvei_HUMV_5920__.RAST.CDS.516 or Hafnia_alvei_HUMV_5920__.RAST.CDS.3192
   MetaNetX MNXR2250

8. GTP cyclohydrolase II, EC 3.5.4.25
   GTP + 3 H2O -> 2,5-Diamino-6-hydroxy-4-(5-phosphoribosylamino)-pyrimidine + Formate + 2 H+ + Diphosphate  (cytoplasm)
   Genes: Hafnia_alvei_HUMV_5920__.RAST.CDS.3042
   MetaNetX MNXR2835

9. diaminohydroxyphosphoribosylaminopyrimidine deaminase, EC 3.5.4.26
   2,5-Diamino-6-hydroxy-4-(5-phosphoribosylamino)-pyrimidine + H2O + H+ -> 5-Amino-6-(5-phosphoribosylamino)uracil + Ammonium  (cytoplasm)
   Genes: Hafnia_alvei_HUMV_5920__.RAST.CDS.2418 and Hafnia_alvei_HUMV_5920__.RAST.CDS.2418
   MetaNetX MNXR82287

10. 5-amino-6-(5-phosphoribosylamino)uracil reductase, EC 1.1.1.193
   5-Amino-6-(5-phosphoribosylamino)uracil + H+ + NADPH -> 5-Amino-6-(5-phosphoribitylamino)uracil + NADP+  (cytoplasm)
   Genes: Hafnia_alvei_HUMV_5920__.RAST.CDS.2418
   MetaNetX MNXR745

11. pyrimidine phosphatase, EC 3.1.3.-
   5-Amino-6-(5-phosphoribitylamino)uracil + H2O -> 4-(1-D-Ribitylamino)-5-aminouracil + phosphate  (cytoplasm)
   MetaNetX MNXR4352

12. GTP diphosphokinase, EC 2.7.6.5
   ATP + GTP -> AMP + Guanosine 3-diphosphate 5-triphosphate + H+  (cytoplasm)
   Genes: Hafnia_alvei_HUMV_5920__.RAST.CDS.446 or Hafnia_alvei_HUMV_5920__.RAST.CDS.1316
   MetaNetX MNXR69192

13. 5-Nucleotidase (dTMP), EC 3.1.3.35, 3.1.3.5, 3.1.3.89
   H2O + NMN -> phosphate + N-Ribosylnicotinamide  (cytoplasm)
   Genes: Hafnia_alvei_HUMV_5920__.RAST.CDS.255 or Hafnia_alvei_HUMV_5920__.RAST.CDS.3072
   MetaNetX MNXR15016